Peptidoglycan biosynthesis in Tanticharoenia sakaeratensis NBRC 103193

Class: Cell wall biogenesis. Proteins placed by automatic annotation (unreviewed entries).

Member: D-alanine--D-alanine ligase (EC 6.3.2.4). Genes: ddl (Tasa_038_119, A0A0D6MPB4)
  2 D-alanine + ATP = D-alanyl-D-alanine + ADP + phosphate + H(+) [RHEA:11224]
Member: UDP-N-acetylmuramate dehydrogenase (EC 1.3.1.98). Genes: murB (Tasa_038_118, A0A0D6MN66)
  UDP-N-acetyl-alpha-D-muramate + NADP(+) = UDP-N-acetyl-3-O-(1-carboxyvinyl)-alpha-D-glucosamine + NADPH + H(+) [RHEA:12248]
Member: glutamate racemase (EC 5.1.1.3). Genes: murI (Tasa_009_069, A0A0D6MI15)
  L-glutamate = D-glutamate [RHEA:12813]
Member: UDP-N-acetylmuramoyl-L-alanine--D-glutamate ligase (EC 6.3.2.9). Genes: murD (Tasa_038_114, A0A0D6MPB0)
  UDP-N-acetyl-alpha-D-muramoyl-L-alanine + D-glutamate + ATP = UDP-N-acetyl-alpha-D-muramoyl-L-alanyl-D-glutamate + ADP + phosphate + H(+) [RHEA:16429]
Member: UDP-N-acetylglucosamine 1-carboxyvinyltransferase (EC 2.5.1.7). Genes: murA (Tasa_025_036, A0A0D6MMF1)
  phosphoenolpyruvate + UDP-N-acetyl-alpha-D-glucosamine = UDP-N-acetyl-3-O-(1-carboxyvinyl)-alpha-D-glucosamine + phosphate [RHEA:18681]
Member: UDP-N-acetylmuramate--L-alanine ligase (EC 6.3.2.8). Genes: murC (Tasa_038_117, A0A0D6MNW0)
  UDP-N-acetyl-alpha-D-muramate + L-alanine + ATP = UDP-N-acetyl-alpha-D-muramoyl-L-alanine + ADP + phosphate + H(+) [RHEA:23372]
Member: UDP-N-acetylmuramoyl-L-alanyl-D-glutamate--2,6-diaminopimelate ligase (EC 6.3.2.13). Genes: murE (Tasa_038_111, A0A0D6MNZ1)
  UDP-N-acetyl-alpha-D-muramoyl-L-alanyl-D-glutamate + meso-2,6-diaminopimelate + ATP = UDP-N-acetyl-alpha-D-muramoyl-L-alanyl-gamma-D-glutamyl-meso-2,6-diaminopimelate + ADP + phosphate + H(+) [RHEA:23676]
Member: peptidoglycan glycosyltransferase (EC 2.4.99.28). Genes: Tasa_003_112 (A0A0D6MH10), mrdB (Tasa_017_063, A0A0D6ML44)
  [GlcNAc-(1->4)-Mur2Ac(oyl-L-Ala-gamma-D-Glu-L-Lys-D-Ala-D-Ala)](n)-di-trans,octa-cis-undecaprenyl diphosphate + beta-D-GlcNAc-(1->4)-Mur2Ac(oyl-L-Ala-gamma-D-Glu-L-Lys-D-Ala-D-Ala)-di-trans,octa-cis-undecaprenyl diphosphate = [GlcNAc-(1->4)-Mur2Ac(oyl-L-Ala-gamma-D-Glu-L-Lys-D-Ala-D-Ala)](n+1)-di-trans,octa-cis-undecaprenyl diphosphate + di-trans,octa-cis-undecaprenyl diphosphate + H(+) [RHEA:23708]
Member: UDP-N-acetylmuramoyl-tripeptide--D-alanyl-D-alanine ligase (EC 6.3.2.10). Genes: murF (Tasa_038_112, A0A0D6MNV5)
  D-alanyl-D-alanine + UDP-N-acetyl-alpha-D-muramoyl-L-alanyl-gamma-D-glutamyl-meso-2,6-diaminopimelate + ATP = UDP-N-acetyl-alpha-D-muramoyl-L-alanyl-gamma-D-glutamyl-meso-2,6-diaminopimeloyl-D-alanyl-D-alanine + ADP + phosphate + H(+) [RHEA:28374]
Member: phospho-N-acetylmuramoyl-pentapeptide-transferase (EC 2.7.8.13). Genes: mraY (Tasa_038_113, A0A0D6MN62)
  UDP-N-acetyl-alpha-D-muramoyl-L-alanyl-gamma-D-glutamyl-meso-2,6-diaminopimeloyl-D-alanyl-D-alanine + di-trans,octa-cis-undecaprenyl phosphate = di-trans,octa-cis-undecaprenyl diphospho-N-acetyl-alpha-D-muramoyl-L-alanyl-D-glutamyl-meso-2,6-diaminopimeloyl-D-alanyl-D-alanine + UMP [RHEA:28386]
Member: undecaprenyldiphospho-muramoylpentapeptide beta-N-acetylglucosaminyltransferase (EC 2.4.1.227). Genes: murG (Tasa_038_116, A0A0D6MNZ6)
  di-trans,octa-cis-undecaprenyl diphospho-N-acetyl-alpha-D-muramoyl-L-alanyl-D-glutamyl-meso-2,6-diaminopimeloyl-D-alanyl-D-alanine + UDP-N-acetyl-alpha-D-glucosamine = di-trans,octa-cis-undecaprenyl diphospho-[N-acetyl-alpha-D-glucosaminyl-(1->4)]-N-acetyl-alpha-D-muramoyl-L-alanyl-D-glutamyl-meso-2,6-diaminopimeloyl-D-alanyl-D-alanine + UDP + H(+) [RHEA:31227]
Other members. Genes: murJ (Tasa_012_105, A0A0D6MJU0), Tasa_034_028 (A0A0D6MMP9)
